Protein lipoylation via endogenous pathway in Magnusiomyces paraingens

Class: Protein modification. Proteins placed by automatic annotation (unreviewed entries).

Sub-pathway: protein N(6)-(lipoyl)lysine from octanoyl-[acyl-carrier-protein]
Step 1 of 2: lipoyl(octanoyl) transferase (EC 2.3.1.181). Genes: SAPINGB_P000833 (A0A5E8B4C7)
  octanoyl-[ACP] + L-lysyl-[protein] = N(6)-octanoyl-L-lysyl-[protein] + holo-[ACP] + H(+) [RHEA:17665]
Step 2 of 2: lipoyl synthase (EC 2.8.1.8). Genes: SAPINGB_P003318 (A0A5E8BR30)
  [[Fe-S] cluster scaffold protein carrying a second [4Fe-4S](2+) cluster] + N(6)-octanoyl-L-lysyl-[protein] + 2 oxidized [2Fe-2S]-[ferredoxin] + 2 S-adenosyl-L-methionine + 4 H(+) = [[Fe-S] cluster scaffold protein] + N(6)-[(R)-dihydrolipoyl]-L-lysyl-[protein] + 4 Fe(3+) + 2 hydrogen sulfide + 2 5'-deoxyadenosine + 2 L-methionine + 2 reduced [2Fe-2S]-[ferredoxin] [RHEA:16585]
